L-methionine biosynthesis via de novo pathway in Microlunatus elymi

Class: Amino-acid biosynthesis. Proteins placed by automatic annotation (unreviewed entries).

Sub-pathway: L-homoserine from L-aspartate
Step 1 of 3: aspartate kinase (EC 2.7.2.4). Genes: FOE78_03270 (A0A516PVB5)
  L-aspartate + ATP = 4-phospho-L-aspartate + ADP [RHEA:23776]
Step 2 of 3: aspartate-semialdehyde dehydrogenase (EC 1.2.1.11). Genes: asd (FOE78_22460, A0A516Q4K7)
  L-aspartate 4-semialdehyde + phosphate + NADP(+) = 4-phospho-L-aspartate + NADPH + H(+) [RHEA:24284]
Step 3 of 3: homoserine dehydrogenase (EC 1.1.1.3). Genes: FOE78_15050 (A0A516Q0V6)
  L-homoserine + NAD(+) = L-aspartate 4-semialdehyde + NADH + H(+) [RHEA:15757]
  L-homoserine + NADP(+) = L-aspartate 4-semialdehyde + NADPH + H(+) [RHEA:15761]

Sub-pathway: L-methionine from L-homocysteine (MetE route)
Step 1 of 1: 5-methyltetrahydropteroyltriglutamate--homocysteine S-methyltransferase (EC 2.1.1.14). Genes: metE (FOE78_11230, A0A516PZ14)
  5-methyltetrahydropteroyltri-L-glutamate + L-homocysteine = tetrahydropteroyltri-L-glutamate + L-methionine [RHEA:21196]

Sub-pathway: L-methionine from L-homocysteine (MetH route)
Step 1 of 1: methionine synthase (EC 2.1.1.13). Genes: metH (FOE78_13375, A0A516PZZ7)
  (6S)-5-methyl-5,6,7,8-tetrahydrofolate + L-homocysteine = (6S)-5,6,7,8-tetrahydrofolate + L-methionine [RHEA:11172]
